# Secondary metabolism > terpenoids > carotenoid biosynthesis > xanthophylls > carotenoid hydroxylase activities > carotenoid epsilon-ring hydroxylase (LUT1)

Organism: Oryza sativa ssp. japonica
Source: MapMan bin assignment (PLAZA 5.0)

Genes assigned to this bin (1):
- LOC4349290 (carotene epsilon-monooxygenase, chloroplastic)

Identifier: 9.1.6.2.1.3
Parent bin: Secondary metabolism > terpenoids > carotenoid biosynthesis > xanthophylls > carotenoid hydroxylase activities
